7-cyano-7-deazaguanine biosynthesis in Methylobacterium haplocladii

Class: Purine metabolism. Proteins placed by automatic annotation (unreviewed entries).

Member: 6-carboxytetrahydropterin synthase (EC 4.1.2.50). Genes: ptps (MHA02_01450, A0A512IJ67)
  7,8-dihydroneopterin 3'-triphosphate + H2O = 6-carboxy-5,6,7,8-tetrahydropterin + triphosphate + acetaldehyde + 2 H(+) [RHEA:27966]
Member: 7-carboxy-7-deazaguanine synthase (EC 4.3.99.3). Genes: queE (MHA02_25490, A0A512IR19)
  6-carboxy-5,6,7,8-tetrahydropterin + H(+) = 7-carboxy-7-carbaguanine + NH4(+) [RHEA:27974]
Member: 7-cyano-7-deazaguanine synthase (EC 6.3.4.20). Genes: queC (MHA02_01460, A0A512IJF2)
  7-carboxy-7-carbaguanine + NH4(+) + 2 ATP = 7-cyano-7-carbaguanine + 2 AMP + 2 diphosphate + 2 H(+) [RHEA:27982]
